Organism: Daucus carota subsp. Sativus
Source: CarrotCyc enzyme list, placed on PMN pathways by enzyme name (computationally predicted pathway/genome database)

Reactions in order:
1. 1,2-dipalmitoyl-phosphatidylcholine + H2O => 1-16:0-2-lysophosphatidylcholine + palmitate + H+ (EC 3.1.1.4)
   no enzyme is linked to this step in the database
   follows step 2
2. 1-16:0-2-lysophosphatidylcholine + palmitoyl-CoA <=> 1,2-dipalmitoyl-phosphatidylcholine + coenzyme A (EC 2.3.1.23)
   no enzyme is linked to this step in the database
   follows step 3
3. a phosphatidylcholine + a 1,2-diacyl-sn-glycerol => a triacyl-sn-glycerol + a 2-lysophosphatidylcholine (EC 2.3.1.158)
   enzyme: Phospholipid:diacylglycerol acyltransferase, encoded by DCAR_006142, DCAR_018506, DCAR_010500, DCAR_000927, DCAR_031641, DCAR_016131, DCAR_022700

Genes (7): DCAR_006142, DCAR_018506, DCAR_010500, DCAR_000927, DCAR_031641, DCAR_016131, DCAR_022700

This is the pathway phospholipid remodeling (phosphatidylcholine, yeast)

Identifier: PWY-7416
Pathway class: Phosphatidylcholine Biosynthesis
Linked pathways: 1,2-dipalmitoyl-phosphatidylcholine -> phosphatidylcholine biosynthesis V
Evidence in the reference record: experimental
References: PMID 22345606, 14321173, 31173, 14413818, 17726007, 16339082, 22090344, 19608739, 7871882, 16135509, 16267052, 20332534, 9930410, 15588229

Summary (from the reference record of this pathway):
The homeostasis of glycerophospholipids constitutes an indispensable element for buildup, maintenance and component dynamics of cell membranes in all organisms. The many different phospholipid molecular species found in yeast basically vary in their composition of fatty acids esterified to the sn-1 and sn-2 position of a phosphorylated glycerol and a head group which can either be a choline, ethanolamine, L-serine, myo-inositol or the one phospholipid without a head group, i.e. phosphatidate (for example 1-18:1-2-18:1-phosphatidylethanolamine) [PMID 14321173, 22345606]. After the de novo synthesis of phospholipids in the Kennedy pathway (see diacylglycerol and triacylglycerol biosynthesis, phosphatidylcholine biosynthesis I) glycerophospholipids can be degraded (see triacylglycerol degradation, phospholipids degradation) and remodeled (this pathway; see also phospholipid remodeling (phosphatidylethanolamine) and phospholipid remodeling (phosphatidate)). The latter has been proposed by William E.M. Lands [PMID 14413818] who describes in the eponymous 'Lands cycle' a de-acylation-re-acylation process of phospholipids typically characterized by saturated acyl chains at the sn-1 and unsaturated acyl chains at the sn-2 position [PMID 7871882].

This remodeling process starts with the de-acylation at the sn-2 position of phospholipids catalyzed by phospholipases (e.g. phospholipase A2) generating the corresponding lyso-phospholipids. The resulting lyso-phospholipids represent the substrates for acyl-CoA dependent lyso-phospholipid acyltransferases or phospholipid transacylases which can re-acylate the sn-2 position. Generally, the Lands cycle constitutes an exchange of fatty acids at the sn-2 position which is an substantial factor in the maintenance of the homeostasis of phospholipids [PMID 17010666]. This de- and re-acylation process translates into many physiological functions, for example increasing membrane fluidity through a higher percentage of unsaturated acyl chains, re-esterification of exogenous lyso-phospholipids [PMID 17726007], buffering excess toxic fatty acids [PMID 22090344, 19608739] and maintenance of the intrinsic membrane curvature necessary to preserve membrane integrity [PMID 16339082, 31173].

In the phosphatidylcholine remodeling pathway the de-acylation of 1,2-dipalmitoyl-phosphatidylcholine is catalyzed by the phospholipase A2 activity of the triacylglycerol lipase TGL4p [PMID 16135509, 16267052, 20332534] whereas the re-acylation of 1-16:0-2-lysophosphatidylcholine is carried out by the acyl-CoA dependent lyso-phosphatidylcholine acyltransferase (TAZ1p) [PMID 9930410, 15588229]. Phosphatidylcholine (PC) is a very dominant phospholipid species in membranes of most eukaryotic organisms [PMID 17010666] and as such its homeostasis must be under a very tight control to ensure the proper functioning of cell membranes [PMID 16339082].
